Organism: Spermophilus dauricus. Proteins placed by automatic annotation (unreviewed entries).

Member: aldose 1-epimerase (EC 5.1.3.3). Genes: ENSSDAG00000006012.1 (A0A8C9PF96), ENSSDAG00000006115.1 (A0A8C9ULM0)
  alpha-D-glucose = beta-D-glucose [RHEA:10264]
  alpha-D-galactose = beta-D-galactose [RHEA:28675]
Member: UDP-glucose--hexose-1-phosphate uridylyltransferase (EC 2.7.7.12). Genes: ENSSDAG00000024491.1 (A0A8C9QTQ9)
  alpha-D-galactose 1-phosphate + UDP-alpha-D-glucose = alpha-D-glucose 1-phosphate + UDP-alpha-D-galactose [RHEA:13989]
Member: UDP-glucose 4-epimerase (EC 5.1.3.2); UDP-N-acetylglucosamine 4-epimerase (EC 5.1.3.7). Genes: ENSSDAG00000020353.1 (A0A8C9QBD9)
  UDP-alpha-D-glucose = UDP-alpha-D-galactose [RHEA:22168]
  UDP-N-acetyl-alpha-D-glucosamine = UDP-N-acetyl-alpha-D-galactosamine [RHEA:20517]
Member: aldose 1-epimerase (EC 5.1.3.3). Genes: ENSSDAG00000006115.1 (A0A8C9PFE4)
  alpha-D-galactose = beta-D-galactose [RHEA:28675]

Pathway: galactose metabolism (carbohydrate metabolism) in Spermophilus dauricus.
